Organism: Marinomonas ushuaiensis DSM 15871. Proteins placed by automatic annotation (unreviewed entries).

Sub-pathway: S-adenosyl-L-methionine from L-methionine
Step 1 of 1: methionine adenosyltransferase (EC 2.5.1.6). Genes: metK (MUS1_00090, X7E875)
  L-methionine + ATP + H2O = S-adenosyl-L-methionine + phosphate + diphosphate [RHEA:21080]

Pathway: S-adenosyl-L-methionine biosynthesis (amino-acid biosynthesis) in Marinomonas ushuaiensis DSM 15871.
